Type II diabetes mellitus - Mustela lutreola (European mink)
KEGG pathway mlk04930
Organism: Mustela lutreola (European mink) (Eukaryotes > Animals > Mammals > Carnivora)
The steps and any description are KEGG's general ones. This genome's genes are matched to them by orthology.
Class: Human Diseases > Endocrine and metabolic disease

Insulin resistance is strongly associated with type II diabetes. "Diabetogenic" factors including FFA, TNFalpha and cellular stress induce insulin resistance through inhibition of IRS1 functions. Serine/threonine phosphorylation, interaction with SOCS, regulation of the expression, modification of the cellular localization, and degradation represent the molecular mechanisms stimulated by them. Various kinases (ERK, JNK, IKKbeta, PKCzeta, PKCtheta and mTOR) are involved in this process. The development of type II diabetes requires impaired beta-cell function. Chronic hyperglycemia has been shown to induce multiple defects in beta-cells. Hyperglycemia has been proposed to lead to large amounts of reactive oxygen species (ROS) in beta-cells, with subsequent damage to cellular components including PDX-1. Loss of PDX-1, a critical regulator of insulin promoter activity, has also been proposed as an important mechanism leading to beta-cell dysfunction. Although there is little doubt as to the importance of genetic factors in type II diabetes, genetic analysis is difficult due to complex interaction among multiple susceptibility genes and between genetic and environmental factors. Genetic studies have therefore given very diverse results. Kir6.2 and IRS are two of the candidate genes. It is known that Kir6.2 and IRS play central roles in insulin secretion and insulin signal transmission, respectively.

Interactions and regulation (reference wiring, genes placed by orthology):
  Key: -> activation, -| inhibition, => induced expression, =| repressed expression, --- binding, -+- dissociation, ..> indirect effect, -/- lost interaction, ... state change.
  ADIPOQ ..> SLC2A4
  INS -> INSR
  INSR -> IRS1; IRS1 group (IRS1, IRS2, IRS4, 131820117 [IRS3])
  INSR ..> MAPK1/MAPK3
  IRS1 group -> PIK3CD group (PIK3CD, PIK3CB, PIK3CA, PIK3R3, PIK3R2, PIK3R1)
  PIK3CD group ..> SLC2A4; MTOR; PRKCZ
  PRKCZ -| IRS1 group (phosphorylation)
  MTOR -| IRS1 group (phosphorylation)
  IRS1 -> PIK3CD group
  MAPK1/MAPK3 ..> IRS1 group
  TNF ..> IKBKB; MAPK8/MAPK10/MAPK9; MTOR
  MAPK8/MAPK10/MAPK9 -| IRS1 group (phosphorylation)
  MAPK8/MAPK10/MAPK9 is linked to Fatty acid (relation type not given)
  IKBKB -| IRS1 group (phosphorylation)
  IKBKB is linked to Fatty acid (relation type not given)
  SOCS1 group (SOCS1, SOCS2, SOCS3, SOCS4) -| IRS1 group; INSR
  PRKCE/PRKCD -| IRS1 group (phosphorylation)
  PRKCE/PRKCD is linked to D-Glucose (relation type not given)
  PDX1 => INS
  ABCC8 is linked to ATP (relation type not given)
  ABCC8 ..> CACNA1A group (CACNA1A, CACNA1B, CACNA1C, CACNA1D, CACNA1E, CACNA1G)
  CACNA1A group is linked to INS via Calcium cation
  KCNJ11 is linked to ATP and Potassium cation (relation type not given)
  KCNJ11 ..> CACNA1A group
  MAFA => INS
  SLC2A2 is linked to D-Glucose (relation type not given)
  HK1 group (HK1, HKDC1, HK3, HK2) is linked to D-Glucose (relation type not given)
  HK1 group ..> PKM/PKLR
  PKM/PKLR is linked to Pyruvate (relation type not given)

Genes:
  HK1 (131828882): hexokinase-1 isoform X1 [K00844; EC 2.7.1.1]
  HKDC1 (131828884): hexokinase HKDC1 [K00844; EC 2.7.1.1]
  HK3 (131831957): hexokinase-3 isoform X1 [K00844; EC 2.7.1.1]
  HK2 (131840346): hexokinase-2 [K00844; EC 2.7.1.1]
  PKM (131835813): pyruvate kinase PKM isoform X1 [K00873; EC 2.7.1.40]
  PIK3CD (131809015): phosphatidylinositol 4,5-bisphosphate 3-kinase catalytic subunit delta isoform isoform X1 [K00922; EC 2.7.1.153]
  PIK3CB (131824589): phosphatidylinositol 4,5-bisphosphate 3-kinase catalytic subunit beta isoform isoform X1 [K00922; EC 2.7.1.153]
  PIK3CA (131824847): phosphatidylinositol 4,5-bisphosphate 3-kinase catalytic subunit alpha isoform [K00922; EC 2.7.1.153]
  PIK3R3 (131810162): phosphatidylinositol 3-kinase regulatory subunit gamma isoform X1 [K02649]
  PIK3R2 (131823754): phosphatidylinositol 3-kinase regulatory subunit beta [K02649]
  PIK3R1 (131832309): phosphatidylinositol 3-kinase regulatory subunit alpha isoform X1 [K02649]
  TNF (131834372): tumor necrosis factor isoform X1 [K03156]
  CACNA1A (131823608): voltage-dependent P/Q-type calcium channel subunit alpha-1A isoform X1 [K04344]
  MAPK1 (131811758): mitogen-activated protein kinase 1 [K04371; EC 2.7.11.24]
  MAPK3 (131820131): mitogen-activated protein kinase 3 [K04371; EC 2.7.11.24]
  MAPK8 (131828723): mitogen-activated protein kinase 8 isoform X1 [K04440; EC 2.7.11.24]
  MAPK10 (131831160): mitogen-activated protein kinase 10 isoform X1 [K04440; EC 2.7.11.24]
  MAPK9 (131832665): mitogen-activated protein kinase 9 isoform X1 [K04440; EC 2.7.11.24]
  INS (131817733): insulin isoform X1 [K04526]
  INSR (131823456): insulin receptor isoform X1 [K04527; EC 2.7.10.1]
  SOCS1 (131819736): suppressor of cytokine signaling 1 [K04694]
  SOCS2 (131839266): suppressor of cytokine signaling 2 isoform X1 [K04695]
  SOCS3 (131816441): suppressor of cytokine signaling 3 [K04696]
  SOCS4 (131836594): suppressor of cytokine signaling 4 [K04697]
  CACNA1B (131812571): voltage-dependent N-type calcium channel subunit alpha-1B isoform X1 [K04849]
  CACNA1C (131838359): voltage-dependent L-type calcium channel subunit alpha-1C isoform X1 [K04850]
  CACNA1D (131824037): voltage-dependent L-type calcium channel subunit alpha-1D isoform X1 [K04851]
  CACNA1E (131814383): voltage-dependent R-type calcium channel subunit alpha-1E isoform X1 [K04852]
  CACNA1G (131816125): voltage-dependent T-type calcium channel subunit alpha-1G isoform X1 [K04854]
  KCNJ11 (131810020): potassium inwardly-rectifying channel subfamily J member 11 [K05004]
  ABCC8 (131809980): ATP-binding cassette subfamily C (CFTR/MRP) member 8 [K05032]
  PRKCD (131824034): protein kinase C delta type isoform X1 [K06068; EC 2.7.11.13]
  IRS2 (131813562): insulin receptor substrate 2 isoform X1 [K07187]
  SLC2A4 (131816528): solute carrier family 2, facilitated glucose transporter member 4 [K07191]
  MTOR (131810411): serine/threonine-protein kinase mTOR [K07203; EC 2.7.11.1]
  IKBKB (131820342): inhibitor of nuclear factor kappa-B kinase subunit beta isoform X1 [K07209; EC 2.7.11.10]
  ADIPOQ (131824748): adiponectin [K07296]
  SLC2A2 (131824869): solute carrier family 2, facilitated glucose transporter member 2 [K07593]
  PDX1 (131813756): pancreas/duodenum homeobox protein 1 [K07594]
  MAFA (131827773): transcription factor MafA [K07595]
  PKLR (131814944): pyruvate kinase PKLR isoform X1 [K12406; EC 2.7.1.40]
  IRS1 (131827381): insulin receptor substrate 1 [K16172]
  131820117: insulin receptor substrate 3 [K17445]
  IRS4 (131821025): insulin receptor substrate 4 [K17446]
  PRKCE (131808516): protein kinase C epsilon type isoform X1 [K18050; EC 2.7.11.13]
  PRKCZ (131808860): protein kinase C zeta type isoform X1 [K18952; EC 2.7.11.13]
